Clade-specific metabolism > Brassicaceae > glucosinolate biosynthesis > methylthioalkylmalate isomerase heterodimer > small subunit
Coffea canephora, MapMan bin assignment (PLAZA 5.0)

Identifier: 30.1.1.3.2
Parent bin: Clade-specific metabolism > Brassicaceae > glucosinolate biosynthesis > methylthioalkylmalate isomerase heterodimer

Genes assigned to this bin (1):
- Cc08_g12220
